Organism: Mus musculus

Inferred computationally, by protein orthology, from the curated human pathway; names of forms and residue numbers follow that pathway's proteins.

Steps in order:

Step 1: Lsm1-7 Complex binds deadenylated mRNA
Reaction: Lsm1-7 Complex + mature mRNA (eukaryotic, capped and deadenylated) → Deadenylated mRNA:Lsm1-7 Complex
Takes place in: cytosol
Where:
  Lsm1-7 Complex = complex of LSM7(1-103), PATL1, LSM4, LSM6, LSM2, LSM3, LSM1, LSM5
  Deadenylated mRNA:Lsm1-7 Complex = complex of Lsm1-7 Complex, mature mRNA (eukaryotic, capped and deadenylated)
Evidence (PubMed): 16141059, 15231747, 11283721, 15711010, 16051491, 14749774, 17245413, 19239894, 15475613, 19279404
Follows, from another pathway: PARN deadenylates mRNA; CCR4-NOT complex deadenylates mRNA
Next: step 2

Step 2: DCP1-DCP2 complex decaps mRNA
Reaction: H2O + Deadenylated mRNA:Lsm1-7 Complex → Decapped mRNA:LSM1-7 Complex + 7-MeGDP
Takes place in: cytosol
Catalysed by: DCP1-DCP2 Decapping Complex, RNA exonuclease activity, producing 5'-phosphomonoesters (active unit: DCP2) (EC 3.1.13)
Where:
  Decapped mRNA:LSM1-7 Complex = complex of decapped mRNA with 5' monophosphate, Lsm1-7 Complex
  7-MeGDP = 7-methylguanosine
  DCP1-DCP2 Decapping Complex = complex of EDC4, DDX6, DCP1B, DCP1A, EDC3, DCP2
Evidence (PubMed): 16246173, 11283721, 12417715, 19061636, 18039849, 12486012, 16141059, 12923261, 14749774, 12218187, 15085179, 17245413, 19239894, 15475613

Participating genes (14): Dcp1a, Dcp1b, Dcp2, Ddx6, Edc3, Edc4, Lsm1, Lsm2, Lsm3, Lsm4, Lsm5, Lsm6, Lsm7, Patl1

Pathway: mRNA decay by 5' to 3' exoribonuclease
Reactome R-MMU-430039; GO: nuclear-transcribed mRNA catabolic process, deadenylation-dependent decay (GO:0000288)

Part of: Deadenylation-dependent mRNA decay

Evidence (PubMed): 20584987, 16141059, 11283721, 14749774, 17245413, 19239894, 15475613